Protein biosynthesis > organelle machinery > mitochondrial ribosome > small ribosomal subunit proteome > component mtRPS17
Phyllostachys edulis, MapMan bin assignment (PLAZA 5.0)

Identifier: 17.7.1.2.15
Parent bin: Protein biosynthesis > organelle machinery > mitochondrial ribosome > small ribosomal subunit proteome

Genes assigned to this bin (4):
- PH02Gene35377
- PH02Gene39041
- PH02Gene44232
- PH02Gene45464
